Organism: Chenopodium quinoa

Inferred computationally, by protein orthology, from the curated rice pathway; names of forms and residue numbers follow that pathway's proteins.

Steps (the source gives no order):

Step 1: Formation of L-Asn catalyzed by asparagine synthase
Equation: L-Gln + L-Asp + ATP + H2O => PPi + L-Glu + L-Asn + AMP
Takes place in: cytosol
Catalysed by: Homologues of asparagine synthetase, asparagine synthase (glutamine-hydrolyzing) activity (EC 6.3.5.4)
Where:
  L-Gln = L-glutamine zwitterion
  L-Asp = L-aspartate(1-)
  L-Glu = L-glutamate(1-)
  L-Asn = L-asparagine zwitterion
  Homologues of asparagine synthetase = any of LOC110717369, LOC110682208
Follows, from another pathway: Aspartate aminotransferase

Step 2: Aspartate--ammonia ligase
Equation: L-Asp + NH3 + ATP => PPi + L-Asn + AMP
Takes place in: cytosol
Catalysed by: Homologues of asparagine synthetase, aspartate-ammonia ligase activity (EC 6.3.1.1)

Members (2): LOC110682208, LOC110717369

Pathway: Asparagine biosynthesis III
Plant Reactome R-CQI-1119354; GO: L-asparagine biosynthetic process (GO:0070981)

Parent pathway: Amino acid biosynthesis